# Carbon fixation pathways in prokaryotes - Teredinibacter turnerae
KEGG pathway ttu00720
Organism: Teredinibacter turnerae (Prokaryotes > Bacteria > other Gammaproteobacteria > Teredinibacter)
Genes are placed on KEGG's reference pathway by orthology. The organism may not use every step.
Class: Metabolism > Energy metabolism

Carbon fixation is an important pathway for autotrophs living in various environments. Plants and cyanobacteria fix CO2 as organic compounds using solar energy mainly by the reductive pentose phosphate cycle (also called Calvin cycle, Calvin-Benson cycle, or Calvin-Benson-Bassham cycle). There are, at least, five additional carbon fixation pathways known to exist in autotrophic bacteria and archaea, which differ in reducing compounds, energy source, and oxygen sensitivity of enzymes. (i) The reductive citric acid cycle (Arnon-Buchanan cycle) is found in microaerophiles and anaerobes, such as green sulfur bacteria. In one complete turn of this cycle, four molecules of CO2 are fixed by the enzymes that are sensitive to oxygen, resulting in the production of one molecule of oxaloacetate, which is itself an intermediate of the cycle. (ii) The reductive acetyl-CoA pathway (Wood-Ljungdahl pathway) is found in strictly anaerobic bacteria and archaea (Proteobacteria, Planctomycetes, Spirochaetes, and Euryarchaeota), some of which are methane-forming. A bifunctional enzyme, carbon monoxide dehydrogenase/acetyl-CoA synthase, catalyzes the reactions from CO2 to CO and from CO2 to a methyl group, and then to generate acetyl-CoA. (iii) The 3-hydroxypropionate bicycle is found in some green non-sulphur bacteria of the family Chloroflexaceae. In one complete turn of this bicycle, three molecules of bicarbonate are converted into one molecule of pyruvate. In addition, this bicycle provides the secondary benefit of useful intermediates for biosynthesis: acetyl-CoA, glyoxylate, and succinyl-CoA. (iv) The hydroxypropionate-hydroxybutyrate cycle is found in aerobic Crenarchaeota, Acidianus, Metallosphaera, and Sulfolobales. Some of the intermediates and the carboxylation reactions are the same as in the 3-hydroxypropionate bicycle. One complete turn of this cycle generates two molecules of acetyl-CoA, one of which is reutilized in the the cycle and the other is removed for cell material biosynthesis. (v) The dicarboxylate-hydroxybutyrate cycle was named after its intermediates: succinate (a kind of dicarboxylate) and hydroxybutyrate. This cycle has been found only in Ignicoccus hospitals, a strictly anaerobic hyperthermophilic archaea. Recent genome study suggests that this cycle may exist in Desulfurococcales (to which Ignicoccus belongs) and Thermoproteales (a taxon close to the origin of archaea). The first half of the cycle, from acetyl-CoA to succinate-CoA, corresponds to the reductive citric acid cycle and the latter half of the cycle, from succinate-CoA to two molecules of acetyl-CoA, corresponds to the hydroxypropionate-hydroxybutyrate cycle.

[Phosphate acetyltransferase-acetate kinase pathway, acetyl-CoA => acetate (module M00579, complete in this genome)]
1. Acetyl-CoA <=> Acetyl phosphate. Acetyl-CoA + Orthophosphate <=> CoA + Acetyl phosphate (R00230, EC 2.3.1.8). Catalysed by phosphate acetyltransferase: TERTU_2846.
2. Acetyl phosphate <=> Acetate. ATP + Acetate <=> ADP + Acetyl phosphate (R00315, EC 2.7.2.1). Catalysed by acetate kinase: ackA (TERTU_2847).

[Reductive citrate cycle (Arnon-Buchanan cycle) (module M00173, partly present)]
1. Acetyl-CoA => Pyruvate. 2 Reduced ferredoxin + Acetyl-CoA + CO2 + 2 H+ <=> 2 Oxidized ferredoxin + Pyruvate + CoA (R01196, EC 1.2.7.1). Catalysed by pyruvate-ferredoxin/flavodoxin oxidoreductase: nifJ (TERTU_3494). Alternatively: Pyruvate + CoA + Oxidized flavodoxin <=> Acetyl-CoA + CO2 + Reduced flavodoxin (R10866, EC 1.2.8.1). Catalysed by pyruvate-ferredoxin/flavodoxin oxidoreductase: nifJ.
2. Pyruvate => Phosphoenolpyruvate. Reaction R00199 or R00206. No gene is listed for this step.
3. Phosphoenolpyruvate => Oxaloacetate. Orthophosphate + Oxaloacetate <=> H2O + Phosphoenolpyruvate + CO2 (R00345, EC 4.1.1.31). Catalysed by phosphoenolpyruvate carboxylase: ppc (TERTU_0565).
4. Oxaloacetate => (S)-Malate. (S)-Malate + NAD+ <=> Oxaloacetate + NADH + H+ (R00342, EC 1.1.1.37). Catalysed by malate dehydrogenase: TERTU_1732.
5. (S)-Malate <=> Fumarate. (S)-Malate <=> Fumarate + H2O (R01082, EC 4.2.1.2). Catalysed by fumarate hydratase, class I: TERTU_3017; fumarate hydratase, class II: TERTU_3095.
6. Fumarate <=> Succinate. Quinone + Succinate <=> Hydroquinone + Fumarate (R02164, EC 1.3.5.1). Catalysed by succinate dehydrogenase flavoprotein subunit: TERTU_3685; succinate dehydrogenase flavoprotein subunit: sdhA (TERTU_2524); succinate dehydrogenase iron-sulfur subunit: TERTU_2523; succinate dehydrogenase cytochrome b subunit: sdhC (TERTU_2526); succinate dehydrogenase membrane anchor subunit: sdhD (TERTU_2525); succinate dehydrogenase iron-sulfur subunit: TERTU_3684; succinate dehydrogenase subunit C: TERTU_3686.
7. Succinate => Succinyl-CoA. ATP + Succinate + CoA <=> ADP + Orthophosphate + Succinyl-CoA (R00405, EC 6.2.1.5). Catalysed by succinyl-CoA synthetase alpha subunit: TERTU_2518; succinyl-CoA synthetase beta subunit: TERTU_2519.
8. Succinyl-CoA => 2-Oxoglutarate. Reaction R01197. No gene is listed for this step.
9. 2-Oxoglutarate => Isocitrate. Isocitrate + NADP+ <=> 2-Oxoglutarate + CO2 + NADPH + H+ (R00267, EC 1.1.1.42). Catalysed by isocitrate dehydrogenase: TERTU_1960.
10. Isocitrate => cis-Aconitate. Isocitrate <=> cis-Aconitate + H2O (R01900, EC 4.2.1.3). Catalysed by aconitate hydratase: acnA (TERTU_3094); aconitate hydratase 2 / 2-methylisocitrate dehydratase: acnB (TERTU_1899).
11. cis-Aconitate => Citrate. Citrate <=> cis-Aconitate + H2O (R01325, EC 4.2.1.3). Catalysed by aconitate hydratase: acnA; aconitate hydratase 2 / 2-methylisocitrate dehydratase: acnB.
12. Citrate => (3S)-Citryl-CoA. Reaction R01322. No gene is listed for this step.
13. (3S)-Citryl-CoA => Oxaloacetate + Acetyl-CoA. Reaction R00354. No gene is listed for this step.

[Further reactions]
Acetyl-CoA => Malonyl-CoA. ATP + Acetyl-CoA + HCO3- <=> ADP + Orthophosphate + Malonyl-CoA (R00742, EC 6.4.1.2). Catalysed by acetyl-CoA carboxylase, biotin carboxylase subunit: accC (TERTU_3080); acetyl-CoA carboxylase carboxyl transferase subunit alpha: accA (TERTU_1077); acetyl-CoA carboxylase carboxyl transferase subunit beta: accD (TERTU_2493); acetyl-CoA carboxylase biotin carboxyl carrier protein: accB (TERTU_3079).
Acetoacetyl-CoA => Acetyl-CoA. 2 Acetyl-CoA <=> CoA + Acetoacetyl-CoA (R00238, EC 2.3.1.9). Catalysed by acetyl-CoA C-acetyltransferase: TERTU_3669.
10-Formyltetrahydrofolate => 5,10-Methenyltetrahydrofolate. 5,10-Methenyltetrahydrofolate + H2O <=> 10-Formyltetrahydrofolate + H+ (R01655, EC 3.5.4.9). Catalysed by methylenetetrahydrofolate dehydrogenase (NADP+) / methenyltetrahydrofolate cyclohydrolase: folD (TERTU_1926).
5,10-Methenyltetrahydrofolate => 5,10-Methylenetetrahydrofolate. 5,10-Methylenetetrahydrofolate + NADP+ <=> 5,10-Methenyltetrahydrofolate + NADPH (R01220, EC 1.5.1.5). Catalysed by methylenetetrahydrofolate dehydrogenase (NADP+) / methenyltetrahydrofolate cyclohydrolase: folD.
5,10-Methylenetetrahydrofolate => 5-Methyltetrahydrofolate. 5-Methyltetrahydrofolate + NAD+ <=> 5,10-Methylenetetrahydrofolate + NADH + H+ (R07168, EC 1.5.1.54). Catalysed by methylenetetrahydrofolate reductase (NADH): metF (TERTU_3978).
Acetate => Acetyl-CoA. ATP + Acetate + CoA <=> AMP + Diphosphate + Acetyl-CoA (R00235, EC 6.2.1.1). Catalysed by acetyl-CoA synthetase: acsA (TERTU_0557).

[Compounds on the reference map, across all species]
CO2; Pyruvate; Acetyl-CoA; 2-Oxoglutarate; Acetate; Oxaloacetate; Succinate; Glyoxylate; Formate; Phosphoenolpyruvate; Malonyl-CoA; Succinyl-CoA; Propanoyl-CoA; Tetrahydrofolate; Fumarate; 5,10-Methylenetetrahydrofolate; (S)-Malate; Citrate; 3-Oxopropanoate; Acetyl phosphate; Succinate semialdehyde; 10-Formyltetrahydrofolate; CO; HCO3-; Isocitrate; Acetoacetyl-CoA; cis-Aconitate; 5-Methyltetrahydrofolate; 5,10-Methenyltetrahydrofolate; (3S)-Citryl-CoA; (S)-Methylmalonyl-CoA; Crotonoyl-CoA; Propenoyl-CoA; 4-Hydroxybutanoic acid; (3S)-Citramalyl-CoA; 3-Hydroxypropanoate; (S)-3-Hydroxybutanoyl-CoA; (R)-Methylmalonyl-CoA; L-Malyl-CoA; 3-Hydroxypropionyl-CoA; L-erythro-3-Methylmalyl-CoA; 2-Methylfumaryl-CoA; 4-Hydroxybutyryl-CoA; 3-Methylfumaryl-CoA

[Modules complete in this genome]
Phosphate acetyltransferase-acetate kinase pathway, acetyl-CoA => acetate (M00579)

[Related pathways]
Carbon fixation by Calvin cycle
